CTP biosynthesis via de novo pathway in Sandaracinomonas limnophila

Class: Pyrimidine metabolism. Proteins placed by automatic annotation (unreviewed entries).

Sub-pathway: UDP from UMP (UMPK route)
Step 1 of 1: UMP kinase (EC 2.7.4.22). Genes: pyrH (EOJ36_07080, A0A437PRA1)
  UMP + ATP = UDP + ADP [RHEA:24400]

Sub-pathway: CTP from UDP
Step 2 of 2: CTP synthase (glutamine hydrolyzing) (EC 6.3.4.2). Genes: pyrG (EOJ36_01835, A0A437PWY2)
  UTP + L-glutamine + ATP + H2O = CTP + L-glutamate + ADP + phosphate + 2 H(+) [RHEA:26426]
  L-glutamine + H2O = L-glutamate + NH4(+) [RHEA:15889]
  UTP + NH4(+) + ATP = CTP + ADP + phosphate + 2 H(+) [RHEA:16597]
